Prephenate biosynthesis in Rhynchosporium agropyri

Class: Metabolic intermediate biosynthesis. Proteins placed by automatic annotation (unreviewed entries).

Sub-pathway: prephenate from chorismate
Step 1 of 1: chorismate mutase (EC 5.4.99.5). Genes: RAG0_00605 (A0A1E1JTS9)
  chorismate = prephenate [RHEA:13897]
